# Fructose and mannose metabolism - Malaciobacter molluscorum
KEGG pathway amol00051
Organism: Malaciobacter molluscorum (Prokaryotes > Bacteria > Campylobacterota > Malaciobacter)
Genes are placed on KEGG's reference pathway by orthology. The organism may not use every step.
Class: Metabolism > Carbohydrate metabolism

## GDP-Man biosynthesis, Man => GDP-Man (module M01015, partly present)
1. D-Mannose => D-Mannose 6-phosphate. Reaction R01326. No gene is listed for this step.
2. D-Mannose 6-phosphate <=> D-Mannose 1-phosphate (R01818, EC 5.4.2.8). Catalysed by phosphomannomutase / phosphoglucomutase: AMOL_0028.
3. D-Mannose 1-phosphate => GDP-mannose. GTP + D-Mannose 1-phosphate <=> Diphosphate + GDP-mannose (R00885, EC 2.7.7.13). Catalysed by mannose-1-phosphate guanylyltransferase: AMOL_0781.

## Further reactions
GDP-mannose => GDP-4-dehydro-6-deoxy-D-mannose. GDP-mannose <=> GDP-4-dehydro-6-deoxy-D-mannose + H2O (R00888, EC 4.2.1.47). Catalysed by GDPmannose 4,6-dehydratase: AMOL_0782.
D-Fructose 1,6-bisphosphate => D-Fructose 6-phosphate. D-Fructose 1,6-bisphosphate + H2O <=> D-Fructose 6-phosphate + Orthophosphate (R00762, EC 3.1.3.11). Catalysed by fructose-1,6-bisphosphatase I: fbp (AMOL_1439).
D-Fructose 1,6-bisphosphate <=> D-Glyceraldehyde 3-phosphate. D-Fructose 1,6-bisphosphate <=> Glycerone phosphate + D-Glyceraldehyde 3-phosphate (R01068, EC 4.1.2.13). Catalysed by fructose-bisphosphate aldolase, class II: fbaA (AMOL_0425).
D-Glyceraldehyde 3-phosphate <=> Glycerone phosphate (R01015, EC 5.3.1.1). Catalysed by triosephosphate isomerase (TIM): tpiA (AMOL_0263).
D-Fructose 1-phosphate <=> Glycerone phosphate + D-Glyceraldehyde (R02568, EC 4.1.2.13). Catalysed by fructose-bisphosphate aldolase, class II: fbaA.
L-Fuculose 1-phosphate => (S)-Lactaldehyde + Glycerone phosphate. L-Fuculose 1-phosphate <=> Glycerone phosphate + (S)-Lactaldehyde (R02262, EC 4.1.2.17). Catalysed by L-fuculose-phosphate aldolase: AMOL_1606.
D-Allose 6-phosphate <=> D-Allulose 6-phosphate (R09030, EC 5.3.1.6). Catalysed by ribose 5-phosphate isomerase B: rpiB (AMOL_0740).
